Pathway: Ubiquinone and other terpenoid-quinone biosynthesis - Nodularia spumigena
KEGG pathway nsp00130
Organism: Nodularia spumigena (Prokaryotes > Bacteria > Cyanobacteriota > Nodularia)
Projected from a reference pathway through KEGG orthologs, so not all of it need apply to this organism.
Class: Metabolism > Metabolism of cofactors and vitamins

Ubiquinone (UQ), also called coenzyme Q, and plastoquinone (PQ) are electron carriers in oxidative phosphorylation and photosynthesis, respectively. The quinoid nucleus of ubiquinone is derived from the shikimate pathway; 4-hydroxybenzoate is directly formed from chorismate in bacteria, while it can be formed from either chorismate or tyrosine in yeast. The following biosynthesis of terpenoid moiety involves reactions of prenylation, decarboxylation, and three hydroxylations alternating with three methylations. The order of these reactions are somewhat different between bacteria and yeast. Phylloquinone (vitamin K1), menaquinone (vitamin K2), and tocopherol (vitamin E) are fat-soluble vitamins. Phylloquinone is a compound present in all photosynthetic plants serving as a cofactor for photosystem I-mediated electron transport. Menaquinone is an obligatory component of the electron-transfer pathway in bacteria.

[Tocopherol/tocotorienol biosynthesis, homogentisate + phytyl/geranylgeranyl-PP => tocopherol/tocotorienol (module M00112, partly present)]
Step 1: Phytyl diphosphate + Homogentisate => 2-Methyl-6-phytylquinol. Reaction R07500. No gene is listed for this step.
Step 2: 2-Methyl-6-phytylquinol => 2,3-Dimethyl-5-phytylquinol. 2-Methyl-6-phytylquinol + S-Adenosyl-L-methionine <=> 2,3-Dimethyl-5-phytylquinol + S-Adenosyl-L-homocysteine (R07501, EC 2.1.1.295). Catalysed by MPBQ/MSBQ methyltransferase: BMF81_01182.
Step 3: 2,3-Dimethyl-5-phytylquinol <=> gamma-Tocopherol (R07502, EC 5.5.1.24). Catalysed by tocopherol cyclase: BMF81_02295.
Step 4: gamma-Tocopherol => alpha-Tocopherol. Reaction R07236. No gene is listed for this step.
Step 5: From the product of step 1: 2-Methyl-6-phytylquinol <=> delta-Tocopherol (R07503, EC 5.5.1.24). Catalysed by tocopherol cyclase: BMF81_02295.
Step 6: delta-Tocopherol => beta-Tocopherol. Reaction R07504. No gene is listed for this step.
Step 7: From the substrate of step 1: Geranylgeranyl diphosphate + Homogentisate => 6-Geranylgeranyl-2-methylbenzene-1,4-diol. Reaction R10708. No gene is listed for this step.
Step 8: 6-Geranylgeranyl-2-methylbenzene-1,4-diol => 6-Geranylgeranyl-2,3-dimethylbenzene-1,4-diol. S-Adenosyl-L-methionine + 6-Geranylgeranyl-2-methylbenzene-1,4-diol <=> S-Adenosyl-L-homocysteine + 6-Geranylgeranyl-2,3-dimethylbenzene-1,4-diol (R10710, EC 2.1.1.295). Catalysed by MPBQ/MSBQ methyltransferase: BMF81_01182.
Step 9: 6-Geranylgeranyl-2,3-dimethylbenzene-1,4-diol => gamma-Tocotrienol. gamma-Tocotrienol <=> 6-Geranylgeranyl-2,3-dimethylbenzene-1,4-diol (R10624, EC 5.5.1.24). Catalysed by tocopherol cyclase: BMF81_02295.
Step 10: gamma-Tocotrienol => alpha-Tocotrienol. Reaction R10491. No gene is listed for this step.
Step 11: From the product of step 7: 6-Geranylgeranyl-2-methylbenzene-1,4-diol => delta-Tocotrienol. delta-Tocotrienol <=> 6-Geranylgeranyl-2-methylbenzene-1,4-diol (R10623, EC 5.5.1.24). Catalysed by tocopherol cyclase: BMF81_02295.
Step 12: delta-Tocotrienol => beta-Tocotrienol. Reaction R10492. No gene is listed for this step.

[Phylloquinone biosynthesis, chorismate (+ phytyl-PP) => phylloquinol (module M00932, partly present)]
Step 1: Chorismate <=> Isochorismate. Reaction R01717. No gene is listed for this step.
Step 2: Isochorismate => 2-Succinyl-5-enolpyruvyl-6-hydroxy-3-cyclohexene-1-carboxylate. Isochorismate + 2-Oxoglutarate <=> 2-Succinyl-5-enolpyruvyl-6-hydroxy-3-cyclohexene-1-carboxylate + CO2 (R08165, EC 2.2.1.9). Catalysed by 2-succinyl-5-enolpyruvyl-6-hydroxy-3-cyclohexene-1-carboxylate synthase: menD (BMF81_03237).
Step 3: 2-Succinyl-5-enolpyruvyl-6-hydroxy-3-cyclohexene-1-carboxylate => (1R,6R)-6-Hydroxy-2-succinylcyclohexa-2,4-diene-1-carboxylate. Reaction R08166. No gene is listed for this step.
Step 4: (1R,6R)-6-Hydroxy-2-succinylcyclohexa-2,4-diene-1-carboxylate => 2-Succinylbenzoate. 2-Succinylbenzoate + H2O <=> (1R,6R)-6-Hydroxy-2-succinylcyclohexa-2,4-diene-1-carboxylate (R04031, EC 4.2.1.113). Catalysed by o-succinylbenzoate synthase: menC (BMF81_03397).
Step 5: 2-Succinylbenzoate => 2-Succinylbenzoyl-CoA. ATP + 2-Succinylbenzoate + CoA <=> AMP + Diphosphate + 2-Succinylbenzoyl-CoA (R04030, EC 6.2.1.26). Catalysed by o-succinylbenzoate---CoA ligase: menE (BMF81_03396).
Step 6: 2-Succinylbenzoyl-CoA <=> 1,4-Dihydroxy-2-naphthoyl-CoA. 2-Succinylbenzoyl-CoA <=> 1,4-Dihydroxy-2-naphthoyl-CoA + H2O (R07263, EC 4.1.3.36). Catalysed by naphthoate synthase: menB (BMF81_03232).
Step 7: 1,4-Dihydroxy-2-naphthoyl-CoA => 1,4-Dihydroxy-2-naphthoate. Reaction R07262. No gene is listed for this step.
Step 8: 1,4-Dihydroxy-2-naphthoate => 2-Carboxy-1,4-naphthoquinone. Reaction R12254. No gene is listed for this step.
Step 9: 2-Carboxy-1,4-naphthoquinone + Phytyl diphosphate => 2-Phytyl-1,4-naphthoquinone. Phytyl diphosphate + 2-Carboxy-1,4-naphthoquinone <=> 2-Phytyl-1,4-naphthoquinone + Diphosphate + CO2 (R12255, EC 2.5.1.130). Catalysed by 2-carboxy-1,4-naphthoquinone phytyltransferase: menA (BMF81_03398).
Step 10: 2-Phytyl-1,4-naphthoquinone => Demethylphylloquinol. Reaction R11061. No gene is listed for this step.
Step 11: Demethylphylloquinol => Phylloquinol. Demethylphylloquinol + S-Adenosyl-L-methionine <=> Phylloquinol + S-Adenosyl-L-homocysteine (R04994, EC 2.1.1.329). Catalysed by demethylphylloquinol methyltransferase: ubiE (BMF81_01745).

[Further reactions]
4-Hydroxybenzoate + all-trans-Polyprenyl diphosphate => 4-Hydroxy-3-polyprenylbenzoate. all-trans-Polyprenyl diphosphate + 4-Hydroxybenzoate <=> 4-Hydroxy-3-polyprenylbenzoate + Diphosphate (R05000, EC 2.5.1.39). Catalysed by 4-hydroxybenzoate polyprenyltransferase: ubiA (BMF81_04549).
4-Hydroxy-3-polyprenylbenzoate => 2-Polyprenylphenol. 2-Polyprenylphenol + CO2 <=> 4-Hydroxy-3-polyprenylbenzoate (R04985, EC 4.1.1.98). Catalysed by 4-hydroxy-3-polyprenylbenzoate decarboxylase: ubiD (BMF81_00026).
2-Polyprenyl-6-hydroxyphenol => 2-Polyprenyl-6-methoxyphenol. 2-Polyprenyl-6-hydroxyphenol + S-Adenosyl-L-methionine <=> 2-Polyprenyl-6-methoxyphenol + S-Adenosyl-L-homocysteine (R08769, EC 2.1.1.222). Catalysed by 2-polyprenyl-6-hydroxyphenyl methylase / 3-demethylubiquinone-9 3-methyltransferase: ubiG (BMF81_01497).
2-Polyprenyl-6-methoxyphenol => 2-Methoxy-6-all-trans-polyprenyl-1,4-benzoquinol. 2-Polyprenyl-6-methoxyphenol + Oxygen <=> 2-Methoxy-6-all-trans-polyprenyl-1,4-benzoquinol + H2O (R12658, EC 1.14.13.-). Catalysed by 2-octaprenyl-6-methoxyphenol hydroxylase: ubiH (BMF81_03203).
3-Demethylubiquinol => Ubiquinol. S-Adenosyl-L-methionine + 3-Demethylubiquinol <=> S-Adenosyl-L-homocysteine + Ubiquinol (R12657, EC 2.1.1.64). Catalysed by 2-polyprenyl-6-hydroxyphenyl methylase / 3-demethylubiquinone-9 3-methyltransferase: ubiG.
2-Methyl-6-solanyl-1,4-benzoquinol => Plastoquinol-9. S-Adenosyl-L-methionine + 2-Methyl-6-solanyl-1,4-benzoquinol <=> S-Adenosyl-L-homocysteine + Plastoquinol-9 (R10709, EC 2.1.1.295). Catalysed by MPBQ/MSBQ methyltransferase: BMF81_01182.
3-(4-Hydroxyphenyl)pyruvate => Homogentisate. 3-(4-Hydroxyphenyl)pyruvate + Oxygen <=> Homogentisate + CO2 (R02521, EC 1.13.11.27). Catalysed by 4-hydroxyphenylpyruvate dioxygenase: hpd (BMF81_04180).
2-Polyprenyl-6-methoxyphenol + Oxygen <=> 2-Polyprenyl-6-methoxy-1,4-benzoquinone + H2O (R08773, EC 1.14.13.-). Catalysed by 2-octaprenyl-6-methoxyphenol hydroxylase: ubiH.

[Compounds on the reference map, across all species]
L-Tyrosine; 4-Hydroxybenzoate; p-Coumaroyl-CoA; Chorismate; Geranyl diphosphate; Geranylgeranyl diphosphate; Ubiquinol; trans-Cinnamate; Homogentisate; 4-Coumarate; Menaquinone; Isochorismate; 3-(4-Hydroxyphenyl)pyruvate; Phylloquinone; alpha-Tocopherol; gamma-Tocopherol; 2-Succinylbenzoate; 4-Hydroxybenzoyl-CoA; 2-Succinylbenzoyl-CoA; Phylloquinol; 1,4-Dihydroxy-2-naphthoate; (R)-3-(4-Hydroxyphenyl)lactate; 4-(beta-D-Glucosyloxy)benzoate; all-trans-Nonaprenyl diphosphate; Phytyl diphosphate; 2-Polyprenylphenol; (1R,6R)-6-Hydroxy-2-succinylcyclohexa-2,4-diene-1-carboxylate; Menaquinol; all-trans-Polyprenyl diphosphate; 4-Hydroxy-3-polyprenylbenzoate; Vitamin K1 epoxide; Spirodilactone; Geranylhydroquinone; 2-Phytyl-1,4-naphthoquinone; delta-Tocopherol; beta-Tocopherol; alpha-Tocotrienol; beta-Tocotrienol; gamma-Tocotrienol; delta-Tocotrienol; 1,4-Dihydroxy-2-naphthoyl-CoA; 2-Methyl-6-phytylquinol; 2,3-Dimethyl-5-phytylquinol; 2-Succinyl-5-enolpyruvyl-6-hydroxy-3-cyclohexene-1-carboxylate; Plastoquinol-9; Futalosine; Dehypoxanthine futalosine; Cyclic dehypoxanthine futalosine; 1,4-Dihydroxy-6-naphthoate; Shikonin; 2-Polyprenyl-6-hydroxyphenol; 2-Polyprenyl-6-methoxyphenol; 3,4-Dihydroxy-5-polyprenylbenzoate; 3-Methoxy-4-hydroxy-5-polyprenylbenzoate; 2-Methyl-6-solanyl-1,4-benzoquinol; Geranyl-hydroxybenzoate; 3''-Hydroxy-geranylhydroquinone; Deoxyshikonin; Dihydroechinofuran; Dihydroshikonofuran; Demethylmenaquinol; 2-Methoxy-6-all-trans-polyprenyl-1,4-benzoquinol; 5-Methoxy-2-methyl-3-(all-trans-polyprenyl)benzene-1,4-diol; 2,3-Epoxymenaquinone; 6-Geranylgeranyl-2-methylbenzene-1,4-diol; 6-Geranylgeranyl-2,3-dimethylbenzene-1,4-diol; 3-[(1-Carboxyvinyl)oxy]benzoate; 6-Amino-6-deoxyfutalosine; Demethylphylloquinol; 3-Demethylubiquinol; 2-Carboxy-1,4-naphthoquinone

[Related pathways]
Oxidative phosphorylation; Phenylalanine, tyrosine and tryptophan biosynthesis; Terpenoid backbone biosynthesis
